Tricarboxylic acid cycle in Limimaricola pyoseonensis

Class: Carbohydrate metabolism. Proteins placed by automatic annotation (unreviewed entries).

Sub-pathway: isocitrate from oxaloacetate
Step 1 of 2: citrate synthase (unknown stereospecificity) (EC 2.3.3.16); citrate (Si)-synthase (EC 2.3.3.1). Genes: SAMN04488567_2970 (A0A1G7GXL6)
  oxaloacetate + acetyl-CoA + H2O = citrate + CoA + H(+) [RHEA:16845]
Step 2 of 2: aconitate hydratase (EC 4.2.1.3); 2-methylisocitrate dehydratase (EC 4.2.1.99). Genes: SAMN04488567_0659 (A0A1G6ZUY8)
  citrate = D-threo-isocitrate [RHEA:10336]
  (2S,3R)-3-hydroxybutane-1,2,3-tricarboxylate = 2-methyl-cis-aconitate + H2O [RHEA:17941]

Sub-pathway: succinate from succinyl-CoA (ligase route)
Step 1 of 1: succinate--CoA ligase (ADP-forming) (EC 6.2.1.5); succinate--CoA ligase (GDP-forming) (EC 6.2.1.4). Genes: sucD (SAMN04488567_1343, A0A1G7C663)
  succinate + ATP + CoA = succinyl-CoA + ADP + phosphate [RHEA:17661]
  GTP + succinate + CoA = succinyl-CoA + GDP + phosphate [RHEA:22120]
Step 1 of 1: succinate--CoA ligase (ADP-forming) (EC 6.2.1.5); succinate--CoA ligase (GDP-forming) (EC 6.2.1.4); malate--CoA ligase (EC 6.2.1.9). Genes: sucC (SAMN04488567_1344, A0A1G7C3S2)
  succinate + ATP + CoA = succinyl-CoA + ADP + phosphate [RHEA:17661]
  GTP + succinate + CoA = succinyl-CoA + GDP + phosphate [RHEA:22120]
  (S)-malate + ATP + CoA = (S)-malyl-CoA + ADP + phosphate [RHEA:26193]

Sub-pathway: fumarate from succinate (eukaryal route)
Step 1 of 1: succinate dehydrogenase (EC 1.3.5.1). Genes: SAMN04488567_1356 (A0A1G7C4Y6), SAMN04488567_1354 (A0A1G7C635)
  a quinone + succinate = fumarate + a quinol [RHEA:40523]

Sub-pathway: (S)-malate from fumarate
Step 1 of 1: fumarate hydratase (EC 4.2.1.2). Genes: fumC (SAMN04488567_2930, A0A1G7GUI5)
  (S)-malate = fumarate + H2O [RHEA:12460]

Not placed at a step:
Other members. Genes: SAMN04488567_0730 (A0A1G6ZY39), SAMN04488567_1353 (A0A1G7C4I9)
